Gluconeogenesis in Actinomyces johnsonii F0542

Class: Carbohydrate biosynthesis. Proteins placed by automatic annotation (unreviewed entries).

Member: phosphoenolpyruvate carboxykinase (GTP) (EC 4.1.1.32). Genes: pckG (HMPREF1979_02659, U1RV93)
  oxaloacetate + GTP = phosphoenolpyruvate + GDP + CO2 [RHEA:10388]
Member: glucose-6-phosphate isomerase (EC 5.3.1.9). Genes: pgi (HMPREF1979_00332, U1QVX9)
  alpha-D-glucose 6-phosphate = beta-D-fructose 6-phosphate [RHEA:11816]
Member: triose-phosphate isomerase (EC 5.3.1.1). Genes: tpiA (HMPREF1979_00345, U1S4T6)
  D-glyceraldehyde 3-phosphate = dihydroxyacetone phosphate [RHEA:18585]
